AGORA2 Peptoniphilus phoceensis SIT15: genome-scale metabolic model of Peptoniphilus phoceensis SIT15 (version 2.01)
AGORA2 reconstructs the metabolism of human-associated microbes: drafts from KBase/ModelSEED refined with the DEMETER pipeline (Heinken et al. 2023, PMID 36658342).

The model has 856 reactions, 832 metabolites and 408 genes. Metabolites by compartment: cytoplasm 728, extracellular 104.
Reactions are grouped by the subsystem they have in other AGORA2 strains.

Subsystems (reactions, genes):
- Transport, extracellular: 111, 57
- Exchange/demand reaction: 107, 107
- Glycerophospholipid metabolism: 95, 10
- Nucleotide interconversion: 64, 27
- Cell wall biosynthesis: 50, 18
- Fatty acid synthesis: 38, 4
- Folate metabolism: 24, 18
- Pyrimidine synthesis: 22, 11
- Ubiquinone and other terpenoid-quinone biosynthesis: 20, 0
- Glycolysis/gluconeogenesis: 20, 12
- Peptide metabolism: 18, 3
- NAD metabolism: 18, 12
- Methionine and cysteine metabolism: 14, 14
- Glycine, serine, alanine, and threonine metabolism: 14, 17
- Terpenoid backbone biosynthesis: 14, 5
- Butanoate metabolism: 12, 2
- Pyrimidine catabolism: 12, 6
- Vitamin B2 metabolism: 11, 7
- Pyruvate metabolism: 10, 9
- CoA synthesis: 10, 6
- Purine synthesis: 10, 9
- Purine catabolism: 10, 5
- Pentose phosphate pathway: 9, 8
- Aminosugar metabolism: 9, 6
- Vitamin B12 metabolism: 8, 0
- Arginine and proline metabolism: 8, 8
- Respiration: 8, 2
- Phenylalanine metabolism: 8, 9
- Citric acid cycle: 7, 5
- Alanine and aspartate metabolism: 6, 8
- Vitamin B6 metabolism: 5, 2
- Glutathione metabolism: 5, 5
- Glutamate metabolism: 5, 6
- Biotin metabolism: 5, 3
- Reactions with no subsystem: 5, 0
- Transport: 4, 0
- Nucleotide salvage pathway: 4, 4
- Histidine metabolism: 4, 4
- Tryptophan metabolism: 3, 2
- Fatty acid oxidation: 3, 2
- Lysine metabolism: 3, 1
- Valine, leucine, and isoleucine metabolism: 3, 1
- Cholesterol metabolism: 3, 2
- Exchange and demand reactions: 3, 0
- Tyrosine metabolism: 3, 5
- Heme synthesis: 3, 0
- Inositol phosphate metabolism: 3, 1
- Nitrogen metabolism: 2, 1
- tRNA Charging: 2, 2
- Glyoxylate and dicarboxylate metabolism: 2, 1
- Fructose and mannose metabolism: 2, 2
- Others: 2, 1
- Aminobenzoate degradation: 1, 2
- Urea cycle: 1, 0
- Galactose metabolism: 1, 0
- Tetrahydrobiopterin metabolism: 1, 1
- Biosynthesis of siderophore group nonribosomal peptides: 1, 1
- Squalene and cholesterol synthesis: 1, 1
- Unassigned: 1, 1
- Oxidative phosphorylation: 1, 1
- Propanoate metabolism: 1, 1
- Thiamine metabolism: 1, 1
- Sulfur metabolism: 1, 2
- Starch and sucrose metabolism: 1, 0
- Pentose and glucuronate interconversions: 1, 0
- ROS detoxification: 1, 1
- CoA catabolism: 1, 2